Aromatic Compound degradation in Ferrimicrobium acidiphilum DSM 19497
Subsystem of EMBL GEMs Ferrimicrobium acidiphilum DSM 19497, a genome-scale metabolic model of Ferrimicrobium acidiphilum DSM 19497. It holds 4 reactions and 1 gene.
The model file names no subsystems; reactions are grouped by the subsystem or pathway that their identifiers have in BiGG, VMH, KEGG or MetaCyc, so a group may be only a fragment of its pathway.

- ATP + CoA + 4 H+ + Benzoate -> AMP + Diphosphate + Benzoyl-CoA in the cytosol. Benzoate CoA ligase (EC 6.2.1.25), encoded by FEAC_RS00160.
- 4 H+ + Succinyl-CoA + Benzoate <-> Succinate + Benzoyl-CoA in the cytosol. Succinyl:benzoate CoA transferase, no gene assigned.
- 4-Hydroxybenzoate + Succinyl-CoA <-> Succinate + 4 hydroxybenoyl CoA in the cytosol. Succinyl:4-hydroxybenzoate CoA transferase, no gene assigned.
- 4-Hydroxybenzoate + ATP + CoA -> AMP + Diphosphate + 4 hydroxybenoyl CoA in the cytosol. 4-hydroxybenzoate--coenzyme A ligase (EC 6.2.1.27), encoded by FEAC_RS00160.